A KEGG organism pathway
Organism: Providencia huaxiensis (Prokaryotes > Bacteria > Enterobacteria > Providencia)
The steps and any description are KEGG's general ones. This genome's genes are matched to them by orthology.

Reaction sequence 1
1) UDP-N-acetyl-alpha-D-glucosamine => UDP-3-O-(3-hydroxytetradecanoyl)-N-acetylglucosamine. (3R)-3-Hydroxytetradecanoyl-[acyl-carrier protein] + UDP-N-acetyl-alpha-D-glucosamine <=> Acyl-carrier protein + UDP-3-O-(3-hydroxytetradecanoyl)-N-acetylglucosamine (R04567, EC 2.3.1.129). Catalysed by UDP-N-acetylglucosamine acyltransferase: lpxA (CYG50_20815).
2) UDP-3-O-(3-hydroxytetradecanoyl)-N-acetylglucosamine => UDP-3-O-(3-hydroxytetradecanoyl)-D-glucosamine. UDP-3-O-(3-hydroxytetradecanoyl)-N-acetylglucosamine + H2O <=> UDP-3-O-(3-hydroxytetradecanoyl)-D-glucosamine + Acetate (R04587, EC 3.5.1.108). Catalysed by UDP-3-O-[3-hydroxymyristoyl] N-acetylglucosamine deacetylase: lpxC (CYG50_22615).
3) UDP-3-O-(3-hydroxytetradecanoyl)-D-glucosamine => UDP-2,3-bis(3-hydroxytetradecanoyl)glucosamine. UDP-3-O-(3-hydroxytetradecanoyl)-D-glucosamine + (3R)-3-Hydroxytetradecanoyl-[acyl-carrier protein] <=> UDP-2,3-bis(3-hydroxytetradecanoyl)glucosamine + Acyl-carrier protein (R04550, EC 2.3.1.191). Catalysed by UDP-3-O-[3-hydroxymyristoyl] glucosamine N-acyltransferase: lpxD (CYG50_20805).
4) UDP-2,3-bis(3-hydroxytetradecanoyl)glucosamine => Lipid X. UDP-2,3-bis(3-hydroxytetradecanoyl)glucosamine + H2O <=> UMP + Lipid X (R04549, EC 3.6.1.54). Catalysed by UDP-2,3-diacylglucosamine hydrolase: lpxH (CYG50_21670).
5) UDP-2,3-bis(3-hydroxytetradecanoyl)glucosamine + Lipid X => Lipid A disaccharide. UDP-2,3-bis(3-hydroxytetradecanoyl)glucosamine + Lipid X <=> UDP + Lipid A disaccharide (R04606, EC 2.4.1.182). Catalysed by lipid-A-disaccharide synthase: lpxB (CYG50_20820).
6) Lipid A disaccharide => 2,3,2'3'-Tetrakis(3-hydroxytetradecanoyl)-D-glucosaminyl-1,6-beta-D-glucosamine 1,4'-bisphosphate. ATP + Lipid A disaccharide <=> ADP + 2,3,2'3'-Tetrakis(3-hydroxytetradecanoyl)-D-glucosaminyl-1,6-beta-D-glucosamine 1,4'-bisphosphate (R04657, EC 2.7.1.130). Catalysed by tetraacyldisaccharide 4'-kinase: lpxK (CYG50_09390).
7) 2,3,2'3'-Tetrakis(3-hydroxytetradecanoyl)-D-glucosaminyl-1,6-beta-D-glucosamine 1,4'-bisphosphate => 3-Deoxy-D-manno-octulosonyl-lipid IV(A). 2,3,2'3'-Tetrakis(3-hydroxytetradecanoyl)-D-glucosaminyl-1,6-beta-D-glucosamine 1,4'-bisphosphate + CMP-3-deoxy-D-manno-octulosonate <=> 3-Deoxy-D-manno-octulosonyl-lipid IV(A) + CMP (R04658, EC 2.4.99.12). Catalysed by 3-deoxy-D-manno-octulosonic-acid transferase: CYG50_16500.
8) 3-Deoxy-D-manno-octulosonyl-lipid IV(A) => KDO2-lipid IVA. 3-Deoxy-D-manno-octulosonyl-lipid IV(A) + CMP-3-deoxy-D-manno-octulosonate <=> KDO2-lipid IVA + CMP (R05074, EC 2.4.99.13). Catalysed by 3-deoxy-D-manno-octulosonic-acid transferase: CYG50_16500.
9) KDO2-lipid IVA => Lauroyl-KDO2-lipid IV(A). Dodecanoyl-[acyl-carrier protein] + KDO2-lipid IVA <=> Lauroyl-KDO2-lipid IV(A) + Acyl-carrier protein (R05146, EC 2.3.1.241). Catalysed by Kdo2-lipid IVA lauroyltransferase/acyltransferase: CYG50_09035.
10) Lauroyl-KDO2-lipid IV(A) => KDO2-lipid A. Tetradecanoyl-[acp] + Lauroyl-KDO2-lipid IV(A) <=> KDO2-lipid A + Acyl-carrier protein (R05075, EC 2.3.1.243). Catalysed by lauroyl-Kdo2-lipid IVA myristoyltransferase: lpxM (CYG50_06365).

Further reactions
- Undecaprenyl phosphate alpha-L-Ara4N + 2,3,2'3'-Tetrakis(3-hydroxytetradecanoyl)-D-glucosaminyl-1,6-beta-D-glucosamine 1,4'-bisphosphate => Lipid IIA. Undecaprenyl phosphate alpha-L-Ara4N + 2,3,2'3'-Tetrakis(3-hydroxytetradecanoyl)-D-glucosaminyl-1,6-beta-D-glucosamine 1,4'-bisphosphate <=> Lipid IIA + di-trans,poly-cis-Undecaprenyl phosphate (R09773, EC 2.4.2.43). Catalysed by 4-amino-4-deoxy-L-arabinose transferase: arnT (CYG50_07540), arnT (CYG50_13705).
- Lipid IIA => Lipid IIB. Palmitoylphosphatidylcholine + Lipid IIA <=> 2-Acyl-sn-glycero-3-phosphocholine + Lipid IIB (R12206, EC 2.3.1.251). Catalysed by lipid IVA palmitoyltransferase: CYG50_03815.
- 2,3,2'3'-Tetrakis(3-hydroxytetradecanoyl)-D-glucosaminyl-1,6-beta-D-glucosamine 1,4'-bisphosphate => Lipid IVB. Palmitoylphosphatidylcholine + 2,3,2'3'-Tetrakis(3-hydroxytetradecanoyl)-D-glucosaminyl-1,6-beta-D-glucosamine 1,4'-bisphosphate <=> 2-Acyl-sn-glycero-3-phosphocholine + Lipid IVB (R12187, EC 2.3.1.251). Catalysed by lipid IVA palmitoyltransferase: CYG50_03815.
- Undecaprenyl phosphate alpha-L-Ara4N + Lipid IVB => Lipid IIB. Undecaprenyl phosphate alpha-L-Ara4N + Lipid IVB <=> Lipid IIB + di-trans,poly-cis-Undecaprenyl phosphate (R12207, EC 2.4.2.43). Catalysed by 4-amino-4-deoxy-L-arabinose transferase: arnT.
- Deacyl-lipid IVA => Deacyl-lipid IVB. Palmitoylphosphatidylcholine + Deacyl-lipid IVA <=> 2-Acyl-sn-glycero-3-phosphocholine + Deacyl-lipid IVB (R12200, EC 2.3.1.251). Catalysed by lipid IVA palmitoyltransferase: CYG50_03815.
- KDO2-lipid IVA => (9Z)-Hexadec-9-enoyl-KDO2-lipid IV(A). Hexadecenoyl-[acyl-carrier protein] + KDO2-lipid IVA <=> (9Z)-Hexadec-9-enoyl-KDO2-lipid IV(A) + Acyl-carrier protein (R10906, EC 2.3.1.242). Catalysed by KDO2-lipid IV(A) palmitoleoyltransferase: lpxL (CYG50_02890).
- (9Z)-Hexadec-9-enoyl-KDO2-lipid IV(A) => Palmitoleoyl-myristoyl-KDO2-lipid A. Tetradecanoyl-[acp] + (9Z)-Hexadec-9-enoyl-KDO2-lipid IV(A) <=> Palmitoleoyl-myristoyl-KDO2-lipid A + Acyl-carrier protein (R12197, EC 2.3.1.243). Catalysed by lauroyl-Kdo2-lipid IVA myristoyltransferase: lpxM.
- Undecaprenyl phosphate alpha-L-Ara4N + KDO2-lipid A => alpha-Kdo-(2->4)-alpha-Kdo-(2->6)-[4-P-L-Ara4N]-lipid A. KDO2-lipid A + Undecaprenyl phosphate alpha-L-Ara4N <=> alpha-Kdo-(2->4)-alpha-Kdo-(2->6)-[4-P-L-Ara4N]-lipid A + di-trans,poly-cis-Undecaprenyl phosphate (R09781, EC 2.4.2.43). Catalysed by 4-amino-4-deoxy-L-arabinose transferase: arnT.
- KDO2-lipid A => C16-KDO2-lipid A. Palmitoylphosphatidylcholine + KDO2-lipid A <=> 2-Acyl-sn-glycero-3-phosphocholine + C16-KDO2-lipid A (R12211, EC 2.3.1.251). Catalysed by lipid IVA palmitoyltransferase: CYG50_03815.
- Octadecanoyl-[acyl-carrier protein] + H. pylori KDO2-lipid IVA <=> Stearoyl-KDO2-lipid IVA + Acyl-carrier protein (R12193, EC 2.3.1.-). Catalysed by Kdo2-lipid IVA lauroyltransferase/acyltransferase: CYG50_09035.
- 3-Deoxy-D-manno-octulosonyl-lipid IV(A) + CMP-3-deoxy-D-manno-octulosonate <=> Di[3-deoxy-D-manno-octulosonyl]-lipid IV(A) + CMP (R06285, EC 2.4.99.13). Catalysed by 3-deoxy-D-manno-octulosonic-acid transferase: CYG50_16500.

Other genes on the map
- rfaC (CYG50_16520): lipopolysaccharide heptosyltransferase RfaC [K02841; EC 2.4.99.23]
- rfaF (CYG50_16525): ADP-heptose--LPS heptosyltransferase RfaF [K02843; EC 2.4.99.24]
- rfaP (CYG50_16470): lipopolysaccharide core heptose(I) kinase RfaP [K02848; EC 2.7.1.235]
- cptA (CYG50_11410): phosphoethanolamine transferase CptA [K19353; EC 2.7.8.-]
- rfaQ (CYG50_16460): lipopolysaccharide core heptosyltransferase RfaQ [K02849; EC 2.4.99.25]
- CYG50_13090: glycosyltransferase [K19354; EC 2.4.1.-]
- CYG50_16360: lipopolysaccharide core biosynthesis protein [K02850; EC 2.7.1.-]
- CYG50_16465: glycosyltransferase family 4 protein [K02844; EC 2.4.1.-]

Name of this pathway: Lipopolysaccharide biosynthesis - Providencia huaxiensis
KEGG pathway prq00540
Class: Metabolism > Glycan biosynthesis and metabolism

Modules complete in this genome
- KDO2-lipid A biosynthesis, Raetz pathway, LpxL-LpxM type (M00060)
